Pentose and glucuronate interconversion in Caulobacter vibrioides OR37

Class: Carbohydrate metabolism. Proteins placed by automatic annotation (unreviewed entries).

Member: mannonate dehydratase (EC 4.2.1.8). Genes: OR37_03465 (R0EHE5)
  D-mannonate = 2-dehydro-3-deoxy-D-gluconate + H2O [RHEA:20097]
Member: glucuronate isomerase (EC 5.3.1.12). Genes: uxaC (OR37_01165, R0D3F9)
  aldehydo-D-galacturonate = keto-D-tagaturonate [RHEA:27702]
  D-glucuronate = D-fructuronate [RHEA:13049]
